# Sulfur relay system - Halomonas binhaiensis
KEGG pathway hbh04122
Organism: Halomonas binhaiensis (Prokaryotes > Bacteria > other Gammaproteobacteria > Halomonas)
Genes are placed on KEGG's reference pathway by orthology. The organism may not use every step.
Class: Genetic Information Processing > Folding, sorting and degradation

Interactions and regulation (reference wiring, genes placed by orthology)
- E4T21_17795 [iscS] activates E4T21_04835 [TST]/E4T21_07430 [TST]/E4T21_08735 [TST].
- E4T21_17795 [iscS] activates tusA/E4T21_16155 [tusA].
- tusA/E4T21_16155 [tusA] activates tusD.
- tusD activates E4T21_09355 [tusE].
- E4T21_09355 [tusE] activates mnmA by binding.
- E4T21_17795 [iscS] activates moeB.
- E4T21_17795 [iscS] activates thiI.

Genes
- E4T21_17795: aminotransferase class V-fold PLP-dependent enzyme [K04487; EC 2.8.1.7]
- E4T21_04835: sulfurtransferase [K01011; EC 2.8.1.1, 2.8.1.2]
- E4T21_07430: sulfurtransferase [K01011; EC 2.8.1.1, 2.8.1.2]
- E4T21_08735: sulfurtransferase [K01011; EC 2.8.1.1, 2.8.1.2]
- tusA (E4T21_05455): sulfurtransferase TusA [K04085; EC 2.8.1.-]
- E4T21_16155: sulfurtransferase TusA family protein [K04085; EC 2.8.1.-]
- tusD (E4T21_09340): sulfurtransferase complex subunit TusD [K07235; EC 2.8.1.-]
- E4T21_09355: TusE/DsrC/DsvC family sulfur relay protein [K11179; EC 2.8.1.-]
- mnmA (E4T21_05825): tRNA 2-thiouridine(34) synthase MnmA [K00566; EC 2.8.1.13]
- moaE (E4T21_11360): molybdopterin synthase catalytic subunit MoaE [K03635; EC 2.8.1.12]
- moaA (E4T21_11355): GTP 3',8-cyclase MoaA [K03639; EC 4.1.99.22]
- moeB (E4T21_11755): molybdopterin-synthase adenylyltransferase MoeB [K21029; EC 2.7.7.80]
- moaC (E4T21_11365): cyclic pyranopterin monophosphate synthase MoaC [K03637; EC 4.6.1.17]
- moaB (E4T21_08420): molybdenum cofactor biosynthesis protein B [K03638; EC 2.7.7.75]
- moaB (E4T21_09370): molybdenum cofactor biosynthesis protein B [K03638; EC 2.7.7.75]
- thiI (E4T21_08770): tRNA 4-thiouridine(8) synthase ThiI [K03151; EC 2.8.1.4]
- thiS (E4T21_19695): sulfur carrier protein ThiS [K03154]
